A KEGG organism pathway
Organism: Entomomonas asaccharolytica (Prokaryotes > Bacteria > other Gammaproteobacteria > Entomomonas)
Genes are placed on KEGG's reference pathway by orthology. The organism may not use every step.

## Reaction sequence 1
1) L-Glutamate => L-Glutamyl 5-phosphate. ATP + L-Glutamate <=> ADP + L-Glutamyl 5-phosphate (R00239, EC 2.7.2.11). Catalysed by glutamate 5-kinase: JHT90_01280.
2) L-Glutamyl 5-phosphate => L-Glutamate 5-semialdehyde. L-Glutamate 5-semialdehyde + Orthophosphate + NADP+ <=> L-Glutamyl 5-phosphate + NADPH + H+ (R03313, EC 1.2.1.41). Catalysed by glutamate-5-semialdehyde dehydrogenase: JHT90_00485.
3) L-Glutamate 5-semialdehyde <=> (S)-1-Pyrroline-5-carboxylate. L-Glutamate 5-semialdehyde <=> (S)-1-Pyrroline-5-carboxylate + H2O (R03314). Non-enzymatic.
4) (S)-1-Pyrroline-5-carboxylate <=> L-Proline. L-Proline + NADP+ <=> (S)-1-Pyrroline-5-carboxylate + NADPH + H+ (R01251, EC 1.5.1.2). Catalysed by pyrroline-5-carboxylate reductase: proC (JHT90_04805).

## Reaction sequence 2
1) L-Proline => (S)-1-Pyrroline-5-carboxylate. L-Proline + Quinone <=> (S)-1-Pyrroline-5-carboxylate + Hydroquinone (R01253, EC 1.5.5.2). Catalysed by RHH-type transcriptional regulator, proline utilization regulon repressor / proline dehydrogenase / delta 1-pyrroline-5-carboxylate dehydrogenase: putA (JHT90_07430).
2) (S)-1-Pyrroline-5-carboxylate <=> L-Glutamate 5-semialdehyde. L-Glutamate 5-semialdehyde <=> (S)-1-Pyrroline-5-carboxylate + H2O (R03314). Non-enzymatic.
3) L-Glutamate 5-semialdehyde => L-Glutamate. L-Glutamate 5-semialdehyde + NADP+ + H2O <=> L-Glutamate + NADPH + H+ (R13148, EC 1.2.1.88). Catalysed by RHH-type transcriptional regulator, proline utilization regulon repressor / proline dehydrogenase / delta 1-pyrroline-5-carboxylate dehydrogenase: putA.

## Reaction sequence 3 (genes listed for only part of it)
1) L-Arginine => Agmatine. L-Arginine <=> Agmatine + CO2 (R00566, EC 4.1.1.19). Catalysed by arginine decarboxylase: speA (JHT90_07580).
2) Agmatine => Putrescine. Reaction R01157. No gene is listed for this step.
3) New starting compound: S-Adenosyl-L-methionine => S-Adenosylmethioninamine. S-Adenosyl-L-methionine + H+ <=> S-Adenosylmethioninamine + CO2 (R00178, EC 4.1.1.50). Catalysed by S-adenosylmethionine decarboxylase: speD (JHT90_13270).
4) S-Adenosylmethioninamine + Putrescine => Spermidine. S-Adenosylmethioninamine + Putrescine <=> 5'-Methylthioadenosine + Spermidine (R01920, EC 2.5.1.16). Catalysed by spermidine synthase: speE (JHT90_07025).

## Further reactions
N2-Succinyl-L-ornithine => N-Succinyl-L-glutamate 5-semialdehyde. N2-Succinyl-L-ornithine + 2-Oxoglutarate <=> N-Succinyl-L-glutamate 5-semialdehyde + L-Glutamate (R04217, EC 2.6.1.81). Catalysed by succinylornithine aminotransferase: JHT90_04890.
N4-Acetylaminobutanal => 4-Acetamidobutanoate. N4-Acetylaminobutanal + NAD+ + H2O <=> 4-Acetamidobutanoate + NADH + H+ (R05050, EC 1.2.1.3). Catalysed by aldehyde dehydrogenase (NAD+): JHT90_00970.
(S)-1-Pyrroline-5-carboxylate <=> L-Proline. L-Proline + NAD+ <=> (S)-1-Pyrroline-5-carboxylate + NADH + H+ (R01248, EC 1.5.1.2). Catalysed by pyrroline-5-carboxylate reductase: proC.
L-Ornithine => Putrescine. L-Ornithine <=> Putrescine + CO2 (R00670, EC 4.1.1.17). Catalysed by ornithine decarboxylase: JHT90_04120.
4-Guanidinobutanoate <=> 4-Aminobutanoate. 4-Guanidinobutanoate + H2O <=> 4-Aminobutanoate + Urea (R01990, EC 3.5.3.7). Catalysed by guanidinobutyrase: speB (JHT90_02215).
4-Guanidinobutanal => 4-Guanidinobutanoate. 4-Guanidinobutanal + NAD+ + H2O <=> 4-Guanidinobutanoate + NADH + H+ (R03177, EC 1.2.1.54). Catalysed by 4-guanidinobutyraldehyde dehydrogenase / NAD-dependent aldehyde dehydrogenase: JHT90_05775.
Agmatine => N-Carbamoylputrescine. Agmatine + H2O <=> N-Carbamoylputrescine + Ammonia (R01416, EC 3.5.3.12). Catalysed by agmatine deiminase: aguA (JHT90_01045).
N-Carbamoylputrescine => Putrescine. N-Carbamoylputrescine + H2O <=> Putrescine + CO2 + Ammonia (R01152, EC 3.5.1.53). Catalysed by N-carbamoylputrescine amidase: aguB (JHT90_01040).
4-Aminobutyraldehyde => 4-Aminobutanoate. 4-Aminobutyraldehyde + NADP+ + H2O <=> 4-Aminobutanoate + NADPH + H+ (R01986, EC 1.2.1.3). Catalysed by aldehyde dehydrogenase (NAD+): JHT90_00970.
4-Aminobutyraldehyde => 4-Aminobutanoate. 4-Aminobutyraldehyde + NAD+ + H2O <=> 4-Aminobutanoate + NADH + H+ (R02549, EC 1.2.1.3, 1.2.1.-). Catalysed by aldehyde dehydrogenase (NAD+): JHT90_00970; 4-guanidinobutyraldehyde dehydrogenase / NAD-dependent aldehyde dehydrogenase: JHT90_05775.
Putrescine => 4-Aminobutyraldehyde. Putrescine + Pyruvate <=> 4-Aminobutyraldehyde + L-Alanine (R08714, EC 2.6.1.113). Catalysed by putrescine---pyruvate transaminase: JHT90_12060.
L-Glutamate 5-semialdehyde => L-Glutamate. L-Glutamate 5-semialdehyde + NAD+ + H2O <=> L-Glutamate + NADH + H+ (R00245, EC 1.2.1.88). Catalysed by RHH-type transcriptional regulator, proline utilization regulon repressor / proline dehydrogenase / delta 1-pyrroline-5-carboxylate dehydrogenase: putA.
(S)-1-Pyrroline-5-carboxylate => L-Glutamate. (S)-1-Pyrroline-5-carboxylate + NAD+ + 2 H2O <=> L-Glutamate + NADH + H+ (R00707, EC 1.2.1.88). Catalysed by RHH-type transcriptional regulator, proline utilization regulon repressor / proline dehydrogenase / delta 1-pyrroline-5-carboxylate dehydrogenase: putA.
L-1-Pyrroline-3-hydroxy-5-carboxylate => Hydroxyproline. Hydroxyproline + NAD+ <=> L-1-Pyrroline-3-hydroxy-5-carboxylate + NADH + H+ (R03291, EC 1.5.1.2). Catalysed by pyrroline-5-carboxylate reductase: proC.
L-1-Pyrroline-3-hydroxy-5-carboxylate => Hydroxyproline. Hydroxyproline + NADP+ <=> L-1-Pyrroline-3-hydroxy-5-carboxylate + NADPH + H+ (R03293, EC 1.5.1.2). Catalysed by pyrroline-5-carboxylate reductase: proC.
L-4-Hydroxyglutamate semialdehyde => L-erythro-4-Hydroxyglutamate. L-erythro-4-Hydroxyglutamate + NADH + H+ <=> L-4-Hydroxyglutamate semialdehyde + NAD+ + H2O (R05051, EC 1.2.1.88). Catalysed by RHH-type transcriptional regulator, proline utilization regulon repressor / proline dehydrogenase / delta 1-pyrroline-5-carboxylate dehydrogenase: putA.
L-1-Pyrroline-3-hydroxy-5-carboxylate => L-erythro-4-Hydroxyglutamate. L-1-Pyrroline-3-hydroxy-5-carboxylate + NAD+ + 2 H2O <=> L-erythro-4-Hydroxyglutamate + NADH + H+ (R04444, EC 1.2.1.88). Catalysed by RHH-type transcriptional regulator, proline utilization regulon repressor / proline dehydrogenase / delta 1-pyrroline-5-carboxylate dehydrogenase: putA.
L-1-Pyrroline-3-hydroxy-5-carboxylate => L-erythro-4-Hydroxyglutamate. L-1-Pyrroline-3-hydroxy-5-carboxylate + NADP+ + 2 H2O <=> L-erythro-4-Hydroxyglutamate + NADPH + H+ (R04445, EC 1.2.1.88). Catalysed by RHH-type transcriptional regulator, proline utilization regulon repressor / proline dehydrogenase / delta 1-pyrroline-5-carboxylate dehydrogenase: putA.
Peptide => L-Proline. Peptide + H2O <=> L-Proline + Peptide (R00135, EC 3.4.11.5). Catalysed by proline iminopeptidase: pip (JHT90_14925).

Name of this pathway: Arginine and proline metabolism - Entomomonas asaccharolytica
KEGG pathway eaz00330
Class: Metabolism > Amino acid metabolism

## Modules complete in this genome
Proline biosynthesis, glutamate => proline (M00015)
Proline degradation, proline => glutamate (M00970)
